Nucleotide metabolism > purines > catabolism > ureidoglycolate amidohydrolase
Cucumis sativus L., MapMan bin assignment (PLAZA 5.0)

Identifier: 6.1.5.10
Parent bin: Nucleotide metabolism > purines > catabolism

Genes assigned to this bin (1):
- CsaV3_3G012550
